Lipoprotein biosynthesis (N-acyl transfer) in Legionella donaldsonii

Class: Protein modification. Proteins placed by automatic annotation (unreviewed entries).

Member: apolipoprotein N-acyltransferase (EC 2.3.1.269). Genes: cutE (NCTC13292_01562, A0A378J5Z0)
  N-terminal S-1,2-diacyl-sn-glyceryl-L-cysteinyl-[lipoprotein] + a glycerophospholipid = N-acyl-S-1,2-diacyl-sn-glyceryl-L-cysteinyl-[lipoprotein] + a 2-acyl-sn-glycero-3-phospholipid + H(+) [RHEA:48228]
